Xam_rpfCGH_CSM_workspace (davidoctaviobotero/Xpm_metabolic_model): genome-scale metabolic model of Xanthomonas phaseoli pv. manihotis str. CIO151
File Xam_rpfCGH_CSM_workspace.mat in the GitHub repository davidoctaviobotero/Xpm_metabolic_model.

The model has 679 reactions, 614 metabolites and 617 genes. Metabolites by compartment: cytosol 581, extracellular space 33.
The model file names no subsystems; reactions are grouped by the subsystem or pathway that their identifiers have in BiGG, VMH, KEGG or MetaCyc, so a group may be only a fragment of its pathway.

Subsystems (reactions, genes):
- Reactions with no subsystem: 262, 241
- Cofactor and Prosthetic Group Biosynthesis: 52, 50
- Nucleotide Salvage Pathway: 31, 24
- Cell Envelope Biosynthesis: 24, 25
- Lipopolysaccharide Biosynthesis / Recycling: 22, 9
- Glycolysis / Gluconeogenesis: 17, 17
- Purine and Pyrimidine Biosynthesis: 16, 20
- Alternate Carbon Metabolism: 13, 20
- Arginine and proline metabolism: 13, 18
- Glycerophospholipid metabolism: 13, 11
- Transport: 13, 18
- Transport, extracellular: 11, 5
- Oxidative Phosphorylation: 10, 24
- Citric Acid Cycle: 9, 14
- Histidine metabolism: 9, 12
- Tyrosine, Tryptophan, and Phenylalanine Metabolism: 9, 13
- Pentose phosphate pathway: 8, 7
- Valine, leucine, and isoleucine metabolism: 7, 8
- Purine metabolism: 7, 9
- Threonine and Lysine Metabolism: 6, 7
- Valine, leucine and isoleucine biosynthesis: 5, 3
- Membrane Lipid Metabolism: 5, 8
- Fatty acid biosynthesis: 5, 16
- Cysteine Metabolism: 5, 14
- Glycine, serine and threonine metabolism: 5, 8
- One carbon pool by folate: 5, 5
- Glycine and Serine Metabolism: 4, 5
- Folate Metabolism: 4, 3
- Alanine and Aspartate Metabolism: 4, 8
- Biosynthesis of steroids: 4, 5
- Inorganic Ion Transport and Metabolism: 3, 1
- Valine, leucine and isoleucine degradation: 3, 8
- Pyruvate metabolism: 2, 3
- Nucleotide Metabolism: 2, 3
- Polyamine metabolism: 2, 2
- Nicotinate and nicotinamide metabolism: 2, 2
- Butanoate metabolism: 2, 6
- Riboflavin metabolism: 2, 1
- Valine, leucine and isoleucine degradation;Valine, leucine and isoleucine biosynthesis: 2, 1
- Transport, Outer Membrane Porin: 2, 2
- Pyrimidine metabolism: 2, 5
- Central Metabolism: 2, 2
- Terpenoid backbone biosynthesis: 2, 4
- Methionine Metabolism: 2, 4
- Transport, Mitochondrial: 2, 1
- Fatty Acid Metabolism: 2, 1
- Nucleotides: 2, 3
- Transport, Inner Membrane: 2, 3
- PHB byosynthesis: 1, 2
- Fatty acid oxidation: 1, 3
- Lipids: 1, 1
- Cofactor biosynthesis: Riboflavin biosynthesis: 1, 1
- TCA cycle: 1, 2
- beta-Alanine metabolism: 1, 2
- Cofactor and Prosthetic Group Biosynthesis, Pantothenate and CoA Biosynthesis: 1, 1
- Sulfur metabolism: 1, 1
- ARG transport: 1, 2
- Alanine and aspartate metabolism;Glycine, serine and threonine metabolism: 1, 2
- Other Amino Acid Metabolism: 1, 6
- Aromatic Compounds Degradation, B Ketoadipate pathway: 1, 1
- Nitrogen metabolism: 1, 1
- Pantothenate and CoA biosynthesis: 1, 1
- Fatty Acid Degradation: 1, 2
- Fatty acid activation: 1, 2
- Porphyrin and chlorophyll metabolism: 1, 1
- Cholesterol metabolism: 1, 2
- Proline Metabolism: 1, 0
- Glutamate metabolism;Nitrogen metabolism: 1, 1
- Glutamate metabolism;Glutathione metabolism: 1, 1
- Glutamate metabolism;Nitrogen metabolism;Arginine and proline metabolism: 1, 1
- Glyoxylate Metabolism: 1, 1
- Teichoic acid biosynthesis: 1, 2
- Glyoxylate and dicarboxylate metabolism: 1, 2
- Glycine, serine, alanine, and threonine metabolism: 1, 2
- Citrate cycle (TCA cycle): 1, 1
- Anaplerotic Reactions: 1, 1
- Inositol Metabolism: 1, 1
- Oxidoreduction of electron transfer metabolites: 1, 14
- Glycolysis / Gluconeogenesis;Alanine and aspartate metabolism: 1, 1
- Gluconeogenesis: 1, 2
- Purine metabolism (De novo): 1, 1
- Quinone Biosynthesis: 1, 2
- Phenylalanine, tyrosine and tryptophan biosynthesis: 1, 1
- Amino Acid Metabolism: 1, 1
- Ubiquinone and other terpenoid-quinone biosynthesis: 1, 1
- Lipopolysaccharide biosynthesis: 1, 1
- superpathway of chorismate metabolism: 1, 0
- Alanine, aspartate and glutamate metabolism: 1, 1
- TCA cycle;CO2 fixation: 1, 2
- UREA CYCLE: 1, 1
- Ubiquinone Biosynthesis: 1, 1

Biomass reaction Biomass: 0.00309647 10-Formyltetrahydrofolate + 40.1102 ATP C10H12N5O13P3 + 0.219088 L-Glutamate + 0.00309647 Nicotinamide adenine dinucleotide + 35.5403 H2O + 0.00309647 Coenzyme A + 0.00309647 Nicotinamide adenine dinucleotide phosphate + 0.00309647 ACP + 0.00309647 Thiamine diphosphate + 0.135407 GTP C10H12N5O14P3 + 0.00309647 Flavin adenine dinucleotide oxidized + 0.219088 L-Glutamine + 0.00309647 S-Adenosyl-L-methionine + 0.00309647 Adenosylcobalamin + 0.200831 L-Aspartate + 0.50987 Glycine + 0.427934 L-Alanine + 0.00309647 5,6,7,8-Tetrahydrofolate + 0.00309647 2-Demethylmenaquinone 8 + 0.00309647 Menaquinone 8 + 0.0761465 L-Cysteine + 0.00309647 Putrescine + 0.00309647 Spermidine + 0.246697 L-Arginine + 0.200831 L-Asparagine + 0.0160207 DGTP C10H12N5O13P3 + 0.375389 L-Leucine + 0.352233 L-Valine + 0.00309647 Fe2+ + 0.184355 L-Proline + 0.0908319 UTP C9H11N2O15P3 + 0.00309647 Calcium + 0.0792636 L-Histidine + 0.211073 L-Threonine + 0.00309647 Zinc + 0.00309647 Pyridoxal 5'-phosphate + 0.00309647 Iron (Fe3+) + 0.00309647 Manganese + 0.241799 L-Isoleucine + 0.00309647 Ubiquinone-8 + 0.00309647 Riboflavin C17H20N4O6 + 0.0160207 DATP C10H12N5O12P3 + 0.010648 Phosphatidylethanolamine (dioctadecanoyl, n-C18:0) + 0.00309647 5-Methyltetrahydrofolate + 0.0250106 Di trans poly cis Undecaprenyl diphosphate C55H89O7P2 + 0.0160207 DCTP C9H12N3O13P3 + 0.0160207 DTTP C10H13N2O14P3 + 0.00309647 Chloride + 0.0250106 Core oligosaccharide lipid A + 0.010648 MNXM5124 + 0.010648 MNXM5129 + DNA + 0.179456 L-Serine + 0.00309647 MNXM57 + 0.00309647 Sulfate + 0.010648 MNXM6175 + 0.127801 L-Methionine + 0.010648 MNXM6297 + 0.00309647 Copper + 0.0841036 CTP C9H12N3O14P3 + 0.010648 MNXM6440 + 0.00309647 Magnesium + 0.010648 MNXM7294 + 0.010648 MNXM7305 + 0.010648 Phosphatidylglycerol (dioctadecanoyl, n-C18:0) + 0.0250106 MNXM7630 + 0.120677 L-Tyrosine + protein + 0.00309647 Protoheme C34H30FeN4O4 + 0.285438 L-Lysine + RNA c + 0.00309647 Siroheme C42H36FeN4O16 + 0.00309647 Co2+ + 0.0472019 L-Tryptophan + 0.00309647 Potassium + 0.154519 L-Phenylalanine => 40.0562 H+ + 40 ADP C10H12N5O10P2 + 39.9969 Phosphate + 0.484601 Diphosphate + 0.00309647 Apoprotein + BIOMASS + 0.00309647 5,6-Dimethylbenzimidazole + 0.00309647 Cobinamide + 0.0250106 MNXM5258